EMBL GEMs Microbacterium ginsengisoli DSM 18659: Glycine, serine, alanine, and threonine metabolism
Organism: Microbacterium ginsengisoli DSM 18659
3 reactions and 2 genes.
The model file names no subsystems; reactions are grouped by the subsystem or pathway that their identifiers have in BiGG, VMH, KEGG or MetaCyc, so a group may be only a fragment of its pathway.

1. HSDx, EC 1.1.1.3
   L-Homoserine + Nicotinamide adenine dinucleotide ⇌ L-Aspartate 4-semialdehyde + H+ + Nicotinamide adenine dinucleotide - reduced  (cytosol)
   Genes: RR49_RS03410

2. L-allo-Threonine Aldolase, EC 4.1.2.5
   L-Allo-threonine → Acetaldehyde + Glycine  (cytosol)
   Genes: RR49_RS07320

3. Threonine aldolase, EC 4.1.2.5
   L-Threonine → Acetaldehyde + Glycine  (cytosol)
   Genes: RR49_RS07320